A KEGG organism pathway
Organism: Fusarium verticillioides (Eukaryotes > Fungi > Ascomycetes > Sordariomycetes)
Genes are placed on KEGG's reference pathway by orthology. The organism may not use every step.

## Genes
  FVEG_00538: hypothetical protein [K03122]
  FVEG_04220: transcription initiation factor TFIIA small subunit [K03123]
  FVEG_01060: transcription initiation factor TFIIB [K03124]
  FVEG_02094: TATA-box-binding protein [K03120]
  FVEG_03760: transcription initiation factor TFIID subunit 1 [K23358; EC 2.3.1.48]
  FVEG_03954: transcription initiation factor TFIID subunit 2 [K03128]
  FVEG_01125: transcription initiation factor TFIID subunit 7 [K03132]
  FVEG_02583: hypothetical protein [K14649]
  FVEG_01227: hypothetical protein [K14650]
  FVEG_09721: transcription initiation factor TFIID subunit 10 [K03134]
  FVEG_07466: transcription initiation factor TFIID subunit 5 [K03130]
  FVEG_04676: transcription initiation factor TFIID subunit 12 [K03126]
  FVEG_06679: transcription initiation factor TFIID subunit 6 [K03131]
  FVEG_00621: transcription initiation factor TFIID subunit 9B [K03133]
  FVEG_10295: transcription initiation factor TFIID/TFIIF subunit [K03140]
  FVEG_04466: hypothetical protein [K03135]
  FVEG_04894: transcription initiation factor TFIID subunit 13 [K03127]
  FVEG_02166: hypothetical protein [K14651]
  FVEG_07351: transcription initiation factor TFIIE subunit alpha [K03136]
  FVEG_02050: transcription initiation factor TFIIE subunit beta [K03137]
  FVEG_10454: transcription initiation factor TFIIF subunit alpha [K03138]
  FVEG_01244: transcription initiation factor TFIIF subunit beta [K03139; EC 5.6.2.-]
  FVEG_11355: transcription initiation factor TFIIH subunit 1 [K03141]
  FVEG_04631: transcription initiation factor TFIIH subunit 2 [K03142]
  FVEG_11534: transcription initiation factor TFIIH subunit 3 [K03143]
  FVEG_01821: transcription initiation factor TFIIH subunit 4 [K03144]
  FVEG_05298: DNA excision repair protein ERCC-3 [K10843; EC 5.6.2.4]
  FVEG_12395: DNA excision repair protein ERCC-3 [K10843; EC 5.6.2.4]
  FVEG_11369: DNA repair helicase rad15 [K10844; EC 5.6.2.3]
  FVEG_02801: RNA polymerase II transcription factor
  FVEG_07834: CMGC/CDK/CDK7 protein kinase [K02202; EC 2.7.11.22, 2.7.11.23]
  FVEG_03636: CDK-activating kinase assembly factor MAT1 [K10842]
  FVEG_07613: cyclin H [K06634]

The pathway described above: Basal transcription factors - Fusarium verticillioides
KEGG pathway fvr03022
Class: Genetic Information Processing > Transcription
